Shoot gravitropism: development, growth, and architecture of shoot in response to gravity

Organism: Picea abies
Source: Plant Reactome R-PAB-9924422; GO: gravitropism (GO:0009630)

Inferred computationally, by protein orthology, from the curated rice pathway; names of forms and residue numbers follow that pathway's proteins.

Part of: Gravitropism under normal or artificial gravity environments
Contains the pathways:
- Strigolactone signaling
- Strigolactone-mediated axillary bud dormancy and suppression of tillering
- Shoot (tiller) formation and regulation of tiller angle

Participating genes (sub-pathways included) (37): MA_10426672g0010, MA_10427464g0020, MA_10427464g0040, MA_10429891g0010, MA_10429891g0020, MA_10430083g0010, MA_10432381g0010, MA_10433663g0010, MA_10434172g0010, MA_10435426g0010, MA_10436445g0020, MA_10437205g0010, MA_11814g0010, MA_13020g0010, MA_16704g0010, MA_195595g0010, MA_19575g0010, MA_210464g0010, MA_22749g0010, MA_245615g0010, MA_3040g0010, MA_33469g0010, MA_35349g0010, MA_39339g0010, MA_42538g0010, MA_482543g0010, MA_49143g0010, MA_60825g0010, MA_62110g0010, MA_7480666g0010, MA_83125g0010, MA_83430g0010, MA_887520g0010, MA_906445g0010, MA_91155g0010, MA_93796g0010, MA_9810350g0010